16S rRNA modification in Gelria Kuro-4

Genome GCF_019668485.1 (Clostridia); 10 of 16 orthologous groups present.

- RsmA, 16S rRNA A1518 and A1519 N6-dimethyltransferase RsmA/KsgA/DIM1 (COG0030; EC 2.1.1.182): K5554_RS02195 (WP_221040489.1, 285 aa)
  adenosine(1518)/adenosine(1519) in 16S rRNA + 4 S-adenosyl-L-methionine = N(6)-dimethyladenosine(1518)/N(6)-dimethyladenosine(1519) in 16S rRNA + 4 S-adenosyl-L-homocysteine + 4 H(+)
- RsmB, 16S rRNA C967 or C1407 C5-methylase, RsmB/RsmF family (COG0144; EC 2.1.1.176): K5554_RS07650 (WP_221037920.1, 451 aa)
  cytidine(967) in 16S rRNA + S-adenosyl-L-methionine = 5-methylcytidine(967) in 16S rRNA + S-adenosyl-L-homocysteine + H(+)
- RsmD, 16S rRNA G966 N2-methylase RsmD (COG0742; EC 2.1.1.171): K5554_RS07775 (WP_221037945.1, 194 aa)
  guanosine(966) in 16S rRNA + S-adenosyl-L-methionine = N(2)-methylguanosine(966) in 16S rRNA + S-adenosyl-L-homocysteine + H(+)
- RsmE, 16S rRNA U1498 N3-methylase RsmE (COG1385; EC 2.1.1.193): K5554_RS12235 (WP_221038738.1, 248 aa)
  uridine(1498) in 16S rRNA + S-adenosyl-L-methionine = N(3)-methyluridine(1498) in 16S rRNA + S-adenosyl-L-homocysteine + H(+)
- RsmG, 16S rRNA G527 N7-methylase RsmG (COG0357; EC 2.1.1.170): K5554_RS02765 (WP_221039624.1, 248 aa)
  guanosine(527) in 16S rRNA + S-adenosyl-L-methionine = N(7)-methylguanosine(527) in 16S rRNA + S-adenosyl-L-homocysteine
- RmsH, 16S rRNA C1402 N4-methylase RsmH (COG0275; EC 2.1.1.199): K5554_RS07330 (WP_221037861.1, 303 aa)
  cytidine(1402) in 16S rRNA + S-adenosyl-L-methionine = N(4)-methylcytidine(1402) in 16S rRNA + S-adenosyl-L-homocysteine + H(+)
- RsmI, 16S rRNA C1402 (ribose-2'-O) methylase RsmI (COG0313; EC 2.1.1.198): K5554_RS02285 (WP_221039549.1, 284 aa)
  cytidine(1402) in 16S rRNA + S-adenosyl-L-methionine = 2'-O-methylcytidine(1402) in 16S rRNA + S-adenosyl-L-homocysteine + H(+)
- RimM, 16S rRNA maturation factor RimM (COG0806): K5554_RS07910 (WP_221037971.1, 165 aa)
- RsuA, 16S rRNA U516 or 23S rRNA U2605 pseudouridylate synthase RsuA (COG1187; EC 5.4.99.19): K5554_RS10410 (WP_221038410.1, 277 aa)
  uridine(516) in 16S rRNA = pseudouridine(516) in 16S rRNA
- YbeY, 16S rRNA maturation RNase YbeY (COG0319): K5554_RS12175 (WP_255565624.1, 142 aa)
Not found in this genome: RsmC (COG2813), IMP4 (COG2136), Nop10 (COG2260), Tsr3 (COG2042), GAR1 (COG3277), RlmE (COG0293)
